L-proline degradation into L-glutamate in Caballeronia fortuita

Class: Amino-acid degradation. Proteins placed by automatic annotation (unreviewed entries).

Sub-pathway: L-glutamate from L-proline
Step 2 of 2: L-glutamate gamma-semialdehyde dehydrogenase (EC 1.2.1.88); proline dehydrogenase (EC 1.5.5.2). Genes: AWB77_00123 (A0A157Z2D1)
  L-glutamate 5-semialdehyde + NAD(+) + H2O = L-glutamate + NADH + 2 H(+) [RHEA:30235]
  L-proline + a quinone = (S)-1-pyrroline-5-carboxylate + a quinol + H(+) [RHEA:23784]
